Organism: Homo sapiens

Predicted complexes listed under this subunit:
MATCAP1, [this subunit], CITED1, BDH2, EGLN1 [hu.MAP3]
MYC, JUN, GTF2B, RELA, [this subunit] [CFinder, Compleat]
ESR1, RARA, SRC, FOXO1, [this subunit] [CFinder, Compleat]
MYC, JUN, RUNX2, SMAD2, [this subunit] [CFinder, Compleat]
IKBKB, SRC, CDC37, [this subunit], IKBKG [CFinder, Compleat]
ESR1, HNF4A, FOXO1, SMAD4, [this subunit] [CFinder, Compleat]
MYB, MYBL1, MYBL2, [this subunit], ZNF622, HIPK2, NLK [Compleat, NetworkBlast]
FOXO3, CTNNB1, FOXG1, CDK6, FOXM1, FOXO1, [this subunit], NLK [Compleat, NetworkBlast]

Subunit: CREBBP